Organism: Manihot esculenta

Inferred computationally, by protein orthology, from the curated rice pathway; names of forms and residue numbers follow that pathway's proteins.

Steps:

Step 1: (-)-(4S)-limonene synthase (plastid)
Reaction: GPP -> (-)-limonene + PPi
Location: plastid stroma
Catalyst: LOC110629651, (4S)-limonene synthase activity (EC 4.2.3.16)
Where:
  GPP = geranyl diphosphate
  (-)-limonene = (4S)-limonene

Participating genes (1): LOC110629651

Pathway: Monoterpene biosynthesis
Plant Reactome R-MES-1119274; GO: monoterpene biosynthetic process (GO:0043693)

Part of: Secondary metabolism